A KEGG organism pathway
Organism: Aliarcobacter lanthieri (Prokaryotes > Bacteria > Campylobacterota > Aliarcobacter)
Genes are placed on KEGG's reference pathway by orthology. The organism may not use every step.

Genes
rpsA (ALANTH_1989): 30S ribosomal protein S1 [K02945]
rpsB (ALANTH_0557): 30S ribosomal protein S2 [K02967]
rpsC (ALANTH_0752): 30S ribosomal protein S3 [K02982]
rpsD (ALANTH_1379): 30S ribosomal protein S4 [K02986]
rpsE (ALANTH_0763): 30S ribosomal protein S5 [K02988]
rpsF (ALANTH_0292): 30S ribosomal protein S6 [K02990]
rpsG (ALANTH_1913): 30S ribosomal protein S7 [K02992]
rpsH (ALANTH_0760): 30S ribosomal protein S8 [K02994]
rpsI2 (ALANTH_0167): 30S ribosomal protein S9 [K02996]
rpsJ (ALANTH_0745): 30S ribosomal protein S10 [K02946]
rpsK (ALANTH_1380): 30S ribosomal protein S11 [K02948]
rpsL (ALANTH_1914): 30S ribosomal protein S12 [K02950]
rpsM (ALANTH_1381): 30S ribosomal protein S13 [K02952]
rpsN (ALANTH_0759): 30S ribosomal protein S14 [K02954]
rpsO (ALANTH_0421): 30S ribosomal protein S15 [K02956]
rpsP (ALANTH_1898): 30S ribosomal protein S16 [K02959]
rpsQ (ALANTH_0755): 30S ribosomal protein S17 [K02961]
rpsR (ALANTH_0294): 30S ribosomal protein S18 [K02963]
rpsS (ALANTH_0750): 30S ribosomal protein S19 [K02965]
rpsT (ALANTH_0183): 30S ribosomal protein S20 [K02968]
rpsU (ALANTH_0106): 30S ribosomal protein S21 [K02970]
rplA (ALANTH_1814): 50S ribosomal protein L1 [K02863]
rplB (ALANTH_0749): 50S ribosomal protein L2 [K02886]
rplC (ALANTH_0746): 50S ribosomal protein L3 [K02906]
rplD (ALANTH_0747): 50S ribosomal protein L4 [K02926]
rplE (ALANTH_0758): 50S ribosomal protein L5 [K02931]
rplF (ALANTH_0761): 50S ribosomal protein L6 [K02933]
rplL (ALANTH_1812): 50S ribosomal protein L7/L12 [K02935]
rplI (ALANTH_1516): 50S ribosomal protein L9 [K02939]
rplJ (ALANTH_1813): 50S ribosomal protein L10 [K02864]
rplK (ALANTH_1815): 50S ribosomal protein L11 [K02867]
rplM (ALANTH_0168): 50S ribosomal protein L13 [K02871]
rplN (ALANTH_0756): 50S ribosomal protein L14 [K02874]
rplO (ALANTH_0764): 50S ribosomal protein L15 [K02876]
rplP (ALANTH_0753): 50S ribosomal protein L16 [K02878]
rplQ (ALANTH_1377): 50S ribosomal protein L17 [K02879]
rplR (ALANTH_0762): 50S ribosomal protein L18 [K02881]
rplS (ALANTH_1959): 50S ribosomal protein L19 [K02884]
rplT (ALANTH_0190): 50S ribosomal protein L20 [K02887]
rplU (ALANTH_1687): 50S ribosomal protein L21 [K02888]
rplV (ALANTH_0751): 50S ribosomal protein L22 [K02890]
rplW (ALANTH_0748): 50S ribosomal protein L23 [K02892]
rplX (ALANTH_0757): 50S ribosomal protein L24 [K02895]
rplY (ALANTH_0652): 50S ribosomal protein L25 [K02897]
rpmA (ALANTH_1686): 50S ribosomal protein L27 [K02899]
rpmB (ALANTH_1741): 50S ribosomal protein L28 [K02902]
rpmC (ALANTH_0754): 50S ribosomal protein L29 [K02904]
rpmE (ALANTH_0080): 50S ribosomal protein L31 [K02909]
rpmF (ALANTH_0346): 50S ribosomal protein L32 [K02911]
rpmG (ALANTH_1819): 50S ribosomal protein L33 [K02913]
rpmH (ALANTH_0696): 50S ribosomal protein L34 [K02914]
rpmI (ALANTH_0191): 50S ribosomal protein L35 [K02916]
rpmJ (ALANTH_1382): 50S ribosomal protein L36 [K02919]
ALANTH_0803: 16S ribosomal RNA [K01977]

This pathway is Ribosome - Aliarcobacter lanthieri.
KEGG pathway alan03010
Class: Genetic Information Processing > Translation
